Metabolic network seed_Seed224324_1 of Aquifex aeolicus (strain VF5): one group of reactions.

- hydrogen peroxide reductase (thioredoxin) (rxn09296): H2O2 + Thioredoxin => trdox + 2 H2O [cytoplasm]. Genes: peg.1257 and peg.1330

Group: Oxidoreductases: acting on a peroxide as acceptor (EC 1.11)
